MapMan bin: Cytoskeleton organisation > nuclear dynamics > nuclear shape determination > regulatory factor (SUN3/4/5)
Species: Beta vulgaris subsp. vulgaris
Database: MapMan bin assignment (MapMan store resource 534)
Identifier: 20.4.3.4
Parent bin: Cytoskeleton organisation > nuclear dynamics > nuclear shape determination

Genes assigned to this bin (2):
- bv1_009670_zaje
- bv5_098590_pxum
